One subsystem of EMBL GEMs Thermithiobacillus tepidarius DSM 3134, a genome-scale metabolic model of Thermithiobacillus tepidarius DSM 3134: 3 reactions and 2 genes.
The model file names no subsystems; reactions are grouped by the subsystem or pathway that their identifiers have in BiGG, VMH, KEGG or MetaCyc, so a group may be only a fragment of its pathway.

1. HSDx, EC 1.1.1.3
   L-Homoserine + NAD+ ⇌ L-Aspartate 4-semialdehyde + H+ + NADH  (cytosol)
   Genes: WP_028989924.1

2. L-allo-Threonine Aldolase, EC 4.1.2.5
   L-Allo-threonine → Acetaldehyde + Glycine  (cytosol)
   Genes: WP_028990275.1

3. Threonine aldolase, EC 4.1.2.5
   L-Threonine → Acetaldehyde + Glycine  (cytosol)
   Genes: WP_028990275.1

Subsystem: Glycine, serine, alanine, and threonine metabolism